Organism: Neochlamydia S13, genome GCF_000648235.2 (Chlamydiota); 7 of 27 orthologous groups of one pathway present.

- FimT, Type IV pilus assembly protein FimT or FimU (COG4970): TY21_RS00185 (WP_130589424.1, 225 aa)
- GspD, Type II/type III secretion systems/type IV pilus secretin GspD/PulD/PilQ/YscC/InvG/EscC/HrcC,GspD/ SctC family (COG1450): TY21_RS00205 (WP_042244142.1, 859 aa), TY21_RS08325 (WP_158623056.1, 973 aa)
- GspE, Type II secretion system/type IV pilus assembly ATPase GspE/PulE/PilB (COG2804): TY21_RS00200 (WP_079980024.1, 542 aa)
- GspF, Type II secretion system/type IV pilus membrane platform protein GspF/PulF/PilC (COG1459): TY21_RS00195 (WP_042244144.1, 394 aa)
- GspL, Type II secretion system/type IV pilus alignment protein GspL/PulL/PilM (COG4972): TY21_RS09110 (WP_042238483.1, 562 aa)
- GspO, Type II secretion system/type IV prepilin peptidase GspO/PulO/PilD (COG2165): TY21_RS00190 (WP_197725063.1, 158 aa)
- PilF, Type IV pilus assembly pilotin PilF, contains TPR repeats (COG3063): TY21_RS00175 (WP_042244152.1, 1117 aa), TY21_RS00180 (WP_158622983.1, 1411 aa), TY21_RS02735 (WP_042241096.1, 1156 aa), TY21_RS04830 (WP_158623024.1, 1229 aa), TY21_RS05110 (WP_130589563.1, 2757 aa), TY21_RS05775 (WP_130589575.1, 2354 aa), TY21_RS07625 (WP_042242606.1, 1505 aa), TY21_RS10095 (WP_052354594.1, 1525 aa), TY21_RS10325 (WP_042243428.1, 1285 aa), TY21_RS10600 (WP_052354635.1, 1649 aa), TY21_RS10670 (WP_130589762.1, 2158 aa), TY21_RS10685 (WP_130589765.1, 1392 aa), TY21_RS10690 (WP_130589766.1, 1828 aa)
Not found in this genome: EpsS (COG6003), GspC (COG3031), GspM (COG3166), GspN (COG6001), GspO (COG1989), GspS (COG6002), ComE (COG4796), PulJ (COG4795), PilO (COG3167), FimV (COG3170), PilA (COG4969), PilE (COG4968), PilJ (COG6004), PilT (COG2805), PilV (COG4967), PilW (COG4966), PilX (COG4726), PilY1 (COG3419), PilX2 (COG6006), PilY2 (COG6005)

Pathway or system: Type II secretion/Type IV pili.
